A KEGG organism pathway
Organism: Nonlabens tegetincola (Prokaryotes > Bacteria > Bacteroidota > Nonlabens)
Projected from a reference pathway through KEGG orthologs, so not all of it need apply to this organism.
Only part of this genome's gene assignments is listed here.

Reactions
5-Phospho-alpha-D-ribose 1-diphosphate + L-Glutamine => 5-Phosphoribosylamine. 5-Phosphoribosylamine + Diphosphate + L-Glutamate <=> L-Glutamine + 5-Phospho-alpha-D-ribose 1-diphosphate + H2O (R01072, EC 2.4.2.14). Catalysed by amidophosphoribosyltransferase: BST91_10075.
1-(5-Phospho-D-ribosyl)-5-amino-4-imidazolecarboxylate <=> 1-(5'-Phosphoribosyl)-5-amino-4-(N-succinocarboxamide)-imidazole. ATP + 1-(5-Phospho-D-ribosyl)-5-amino-4-imidazolecarboxylate + L-Aspartate <=> ADP + Orthophosphate + 1-(5'-Phosphoribosyl)-5-amino-4-(N-succinocarboxamide)-imidazole (R04591, EC 6.3.2.6). Catalysed by phosphoribosylaminoimidazole-succinocarboxamide synthase: BST91_04650.
IMP => Inosine. IMP + H2O <=> Inosine + Orthophosphate (R01126, EC 3.1.3.5). Catalysed by 5'/3'-nucleotidase: BST91_09450.
AMP => Adenosine. AMP + H2O <=> Adenosine + Orthophosphate (R00183, EC 3.1.3.5). Catalysed by 5'/3'-nucleotidase: BST91_09450.
IMP => Xanthosine 5'-phosphate. IMP + NAD+ + H2O <=> Xanthosine 5'-phosphate + NADH + H+ (R01130, EC 1.1.1.205). Catalysed by IMP dehydrogenase: BST91_08070.
GMP => Guanosine. GMP + H2O <=> Guanosine + Orthophosphate (R01227, EC 3.1.3.5). Catalysed by 5'/3'-nucleotidase: BST91_09450.
dAMP <=> Deoxyadenosine. dAMP + H2O <=> Deoxyadenosine + Orthophosphate (R02088, EC 3.1.3.5). Catalysed by 5'/3'-nucleotidase: BST91_09450.
Xanthosine 5'-phosphate => Xanthosine. Xanthosine 5'-phosphate + H2O <=> Xanthosine + Orthophosphate (R02719, EC 3.1.3.5). Catalysed by 5'/3'-nucleotidase: BST91_09450.
ATP => 3',5'-Cyclic AMP. ATP <=> 3',5'-Cyclic AMP + Diphosphate (R00089, EC 4.6.1.1). Catalysed by adenylate cyclase: BST91_10165.
dGMP <=> Deoxyguanosine. dGMP + H2O <=> Deoxyguanosine + Orthophosphate (R01968, EC 3.1.3.5). Catalysed by 5'/3'-nucleotidase: BST91_09450.
GTP => 3',5'-Cyclic GMP. GTP <=> 3',5'-Cyclic GMP + Diphosphate (R00434, EC 4.6.1.1). Catalysed by adenylate cyclase: BST91_10165.
alpha-D-Ribose 1-phosphate <=> D-Ribose 5-phosphate (R01057, EC 5.4.2.2). Catalysed by phosphoglucomutase: BST91_02965.
3'-AMP => Adenosine. 3'-AMP + H2O <=> Adenosine + Orthophosphate (R01562, EC 3.1.3.6). Catalysed by 5'/3'-nucleotidase: BST91_09450.
Guanosine 3'-phosphate => Guanosine. Guanosine 3'-phosphate + H2O <=> Guanosine + Orthophosphate (R02148, EC 3.1.3.6). Catalysed by 5'/3'-nucleotidase: BST91_09450.

This pathway is Purine metabolism - Nonlabens tegetincola.
KEGG pathway nsd00230
Class: Metabolism > Nucleotide metabolism

Modules complete in this genome
De novo purine biosynthesis, PRPP + glutamine => IMP (M00048)
